Organism: Akkermansiaceae bacterium AJA081-3, genome GCA_017798145.1 (Verrucomicrobiota); 3 of 4 orthologous groups of one pathway present.

- SerA, Phosphoglycerate dehydrogenase (COG0111; EC 1.1.1.95): HZ994_10680 (QTN32777.1, 332 aa), HZ994_14200 (QTN33418.1, 534 aa), HZ994_18380 (QTN34202.1, 320 aa)
- SerB, Phosphoserine phosphatase (COG0560; EC 3.1.3.3): HZ994_15750 (QTN33703.1, 255 aa)
- GlyA, Glycine/serine hydroxymethyltransferase (COG0112; EC 2.1.2.1): HZ994_12490 (QTN33098.1, 557 aa)
Not found in this genome: SerC (COG1932)

Pathway or system: Serine biosynthesis.
